Pyridoxine 5'-phosphate biosynthesis in Nasonia vitripennis

Class: Cofactor biosynthesis. Proteins placed by automatic annotation (unreviewed entries).

Sub-pathway: pyridoxine 5'-phosphate from D-erythrose 4-phosphate
Step 3 of 5: phosphoserine transaminase (EC 2.6.1.52). Genes: 100116064 (A0A7M7LLB6)
  4-(phosphooxy)-L-threonine + 2-oxoglutarate = (R)-3-hydroxy-2-oxo-4-phosphooxybutanoate + L-glutamate [RHEA:16573]
  O-phospho-L-serine + 2-oxoglutarate = 3-phosphooxypyruvate + L-glutamate [RHEA:14329]
